One subsystem of Gut microbiome atlas model msp_0914, a genome-scale metabolic model of unclassified Ruminococcaceae (metagenomic species pangenome msp_0914): 7 reactions.
The model file names no subsystems; reactions are grouped by the subsystem or pathway that their identifiers have in BiGG, VMH, KEGG or MetaCyc, so a group may be only a fragment of its pathway.

- ATP + Ala-Ala + UDP-N-acetylmuramoyl-L-alanyl-D-glutamyl-L-lysine -> ADP + Phosphate + H+ + UDP-N-acetylmuramoyl-L-alanyl-D-glutamyl-L-lysyl-D-alanyl-D-alanine in the cytosol. UDP-N-acetylmuramoyl-L-alanyl-D-glutamyl-L-lysine:alanyl-D-alanine (EC 6.3.2.10), no gene assigned.
- ATP + Ala-Ala + UDP-N-acetylmuramoyl-L-alanyl-gamma-D-glutamyl-L-lysine -> ADP + Phosphate + H+ + UDPMurAc(oyl-L-Ala-D-gamma-Glu-L-Lys-D-Ala-D-Ala) in the cytosol. UDP-N-acetylmuramoyl-L-alanyl-D-glutamyl-L-lysine:alanyl-D-alanine (EC 6.3.2.10), no gene assigned.
- Undecaprenylphosphate + UDPMurAc(oyl-L-Ala-D-gamma-Glu-L-Lys-D-Ala-D-Ala) <-> UMP + MurAc(oyl-L-Ala-D-gamma-Glu-L-Lys-D-Ala-D-Ala)-diphospho- undecaprenol in the cytosol. UDPMurAc(oyl-L-Ala-D-gamma-Glu-L-Lys-D-Ala-D-Ala):undecaprenyl- (EC 2.7.8.13), no gene assigned.
- Undecaprenylphosphate + UDP-N-acetylmuramoyl-L-alanyl-D-glutamyl-6-carboxy-L-lysyl-D-alanyl- D-alanine <-> UMP + Undecaprenyl-diphospho-N-acetylmuramoyl-L-alanyl-D-glutamyl-meso-2-6-diaminopimeloyl-D-alanyl-D-alanine in the cytosol. UDPMurAc(oyl-L-Ala-D-gamma-Glu-L-Lys-D-Ala-D-Ala):undecaprenyl- (EC 2.7.8.13), no gene assigned.
- UDP-N-acetylglucosamine + Undecaprenyl-diphospho-N-acetylmuramoyl-L-alanyl-D-glutamyl-meso-2-6-diaminopimeloyl-D-alanyl-D-alanine <-> UDP + Undecaprenyl-diphospho-N-acetylmuramoyl--N-acetylglucosamine-L-ala-D-glu-meso-2-6-diaminopimeloyl-D-ala-D-ala in the cytosol. UDP-N-acetylglucosamine-N-acetylmuramyl-(pentapeptide)pyrophosphoryl-undecaprenol N-acetylglucosamine transferase (EC 2.4.1.227), no gene assigned.
- UDP-N-acetylglucosamine + MurAc(oyl-L-Ala-D-gamma-Glu-L-Lys-D-Ala-D-Ala)-diphospho- undecaprenol <-> UDP + Undecaprenyl-diphospho-N-acetylmuramoyl-(N-acetylglucosamine)-L-alanyl-gamma-D-glutamyl-L-lysyl-D-alanyl-D-alanine in the cytosol. UDP-N-acetylglucosamine-N-acetylmuramyl-(pentapeptide)pyrophosphoryl-undecaprenol N-acetylglucosamine transferase (EC 2.4.1.227), no gene assigned.
- H2O + Bactoprenyl diphosphate -> Phosphate + H+ + Undecaprenylphosphate in the cytosol. Undecaprenyl-diphosphate phosphohydrolase (EC 3.6.1.27), no gene assigned.

Subsystem: Peptidoglycan biosynthesis